Methylamine degradation in Corynebacterium provencense

Class: One-carbon metabolism. Proteins placed by automatic annotation (unreviewed entries).

Other members. Genes: mauE (Csp1_26470, A0A2Z3YWQ4)
